Organism: Cucumis sativus
Source: MapMan bin assignment (MapMan store resource 536)

Genes assigned to this bin (1):
- yp_247613.1

MapMan bin: Photosynthesis > photophosphorylation > photosystem II > PS-II complex > component PsbJ
Identifier: 1.1.1.2.4
Parent bin: Photosynthesis > photophosphorylation > photosystem II > PS-II complex
